Organism: Marinomonas polaris DSM 16579. Proteins placed by automatic annotation (unreviewed entries).

Member: gamma-glutamyltransferase (EC 2.3.2.2); glutathione gamma-glutamate hydrolase (EC 3.4.19.13). Genes: SAMN02745753_03986 (A0A1M5K330)
  an N-terminal (5-L-glutamyl)-[peptide] + an alpha-amino acid = 5-L-glutamyl amino acid + an N-terminal L-alpha-aminoacyl-[peptide] [RHEA:23904]
  an S-substituted glutathione + H2O = an S-substituted L-cysteinylglycine + L-glutamate [RHEA:59468]
  glutathione + H2O = L-cysteinylglycine + L-glutamate [RHEA:28807]
Member: glutathione gamma-glutamate hydrolase (EC 3.4.19.13); gamma-glutamyltransferase (EC 2.3.2.2). Genes: SAMN02745753_02869 (A0A1M5FJP2)
  an S-substituted glutathione + H2O = an S-substituted L-cysteinylglycine + L-glutamate [RHEA:59468]
  glutathione + H2O = L-cysteinylglycine + L-glutamate [RHEA:28807]
  an N-terminal (5-L-glutamyl)-[peptide] + an alpha-amino acid = 5-L-glutamyl amino acid + an N-terminal L-alpha-aminoacyl-[peptide] [RHEA:23904]

Pathway: glutathione metabolism (sulfur metabolism) in Marinomonas polaris DSM 16579.
